Organism: Ascaris suum. Proteins placed by automatic annotation (unreviewed entries).

Sub-pathway: isocitrate from oxaloacetate
Step 1 of 2: citrate synthase (unknown stereospecificity) (EC 2.3.3.16); citrate (Si)-synthase (EC 2.3.3.1). Genes: F1L332
  oxaloacetate + acetyl-CoA + H2O = citrate + CoA + H(+) [RHEA:16845]
Step 2 of 2: aconitate hydratase (EC 4.2.1.3). Genes: F1KYA7
  citrate = D-threo-isocitrate [RHEA:10336]

Sub-pathway: succinate from succinyl-CoA (ligase route)
Step 1 of 1: succinate--CoA ligase (ADP-forming) (EC 6.2.1.5); succinate--CoA ligase (GDP-forming) (EC 6.2.1.4). Genes: F1KRY3, F1L5A5
  succinate + ATP + CoA = succinyl-CoA + ADP + phosphate [RHEA:17661]
  GTP + succinate + CoA = succinyl-CoA + GDP + phosphate [RHEA:22120]
Step 1 of 1: succinate--CoA ligase (GDP-forming) (EC 6.2.1.4). Genes: F1L8N3
  GTP + succinate + CoA = succinyl-CoA + GDP + phosphate [RHEA:22120]

Sub-pathway: fumarate from succinate (eukaryal route)
Step 1 of 1: succinate dehydrogenase (EC 1.3.5.1). Genes: F1L950, F1L9V5, F1LF30, F1LFY1
  a quinone + succinate = fumarate + a quinol [RHEA:40523]

Not placed at a step:
Other members. Genes: F1KYQ0, F1L889, F1LBL6, F1LGZ7, F1LH85, Q7Z1D9

Pathway: tricarboxylic acid cycle (carbohydrate metabolism) in Ascaris suum.
